Organism: Massilia putida 6NM-7, genome GCF_001941825.1 (Betaproteobacteria); 2 of 2 orthologous groups of one pathway present.

- AdhE, Succinate-semialdehyde dehydrogenase (COG1012; EC 1.2.1.16): BVG12_RS00660 (WP_075790697.1, 489 aa), BVG12_RS01515 (WP_229503622.1, 446 aa), BVG12_RS01700 (WP_075790877.1, 484 aa), BVG12_RS01880 (WP_075791018.1, 487 aa), BVG12_RS05765 (WP_075791581.1, 523 aa), BVG12_RS06315 (WP_075791682.1, 526 aa), BVG12_RS06795 (WP_075791766.1, 484 aa), BVG12_RS06955 (WP_075791795.1, 484 aa), BVG12_RS06970 (WP_075796243.1, 496 aa), BVG12_RS08975 (WP_075792092.1, 488 aa), BVG12_RS09515 (WP_075792186.1, 481 aa), BVG12_RS09620 (WP_075792202.1, 498 aa), BVG12_RS12280 (WP_075792630.1, 493 aa), BVG12_RS12340 (WP_075796329.1, 493 aa), BVG12_RS16470 (WP_075793349.1, 681 aa), BVG12_RS17300 (WP_075793479.1, 494 aa), BVG12_RS17325 (WP_075793483.1, 484 aa), BVG12_RS17850 (WP_075793571.1, 487 aa), BVG12_RS17910 (WP_075793583.1, 488 aa), BVG12_RS22525 (WP_075794345.1, 492 aa), BVG12_RS23500 (WP_075794506.1, 506 aa), BVG12_RS23575 (WP_075794516.1, 476 aa), BVG12_RS25335 (WP_075794806.1, 782 aa), BVG12_RS25405 (WP_075794819.1, 497 aa), BVG12_RS26800 (WP_075795058.1, 524 aa)
  (1) succinate semialdehyde + NADP(+) + H2O = succinate + NADPH + 2 H(+). (2) succinate semialdehyde + NAD(+) + H2O = succinate + NADH + 2 H(+)
- PutA, Proline dehydrogenase (COG0506; EC 1.5.5.2): BVG12_RS20090 (WP_075793947.1, 1211 aa)
  L-proline + a quinone = (S)-1-pyrroline-5-carboxylate + a quinol + H(+)

Pathway or system: Proline degradation.
